EMBL GEMs Defluviitalea phaphyphila Alg1: NAD Metabolism
Organism: Defluviitalea phaphyphila Alg1
6 reactions and 4 genes.
The model file names no subsystems; reactions are grouped by the subsystem or pathway that their identifiers have in BiGG, VMH, KEGG or MetaCyc, so a group may be only a fragment of its pathway.

1. Nicotinate-mononucleotide adenylyltransferase (NADS2), EC 6.3.5.1
   ATP + Deamino-NAD+ + L-Glutamine + H2O → AMP + L-Glutamate + H+ + Nicotinamide adenine dinucleotide + Diphosphate  (cytosol)
   Genes: WP_058485484.1

2. Nicotinamide ribonucleotide phosphohydrolase (NMNHYD), EC 3.1.3.5
   H2O + NMN → Phosphate + N Ribosylnicotinamide C11H15N2O5  (cytosol)
   Genes: WP_084757883.1

3. Purine nucleoside phosphorylase (PNP), EC 2.4.2.1
   Phosphate + N Ribosylnicotinamide C11H15N2O5 ⇌ H+ + Nicotinamide + Alpha-D-Ribose 1-phosphate  (cytosol)
   Genes: WP_058485419.1 or WP_058486412.1

4. Nucleotide phosphatase (NP1), EC 2.4.2.1
   H+ + Nicotinate + Alpha-D-Ribose 1-phosphate → Phosphate + Nicotinate D-ribonucleoside  (cytosol)
   Genes: WP_058486412.1

5. Nicotinate D-ribonucleotide synthase (ATP) (NICRNS), EC 2.7.1.173
   ATP + Nicotinate D-ribonucleoside → ADP + H+ + Nicotinate D-ribonucleotide  (cytosol)

6. 5'-nucleotidase (NT5C), EC 3.1.3.5
   H2O + Nicotinate D-ribonucleotide → Phosphate + Nicotinate D-ribonucleoside  (cytosol)
   Genes: WP_084757883.1

Genes: WP_058485484.1, WP_084757883.1, WP_058486412.1, WP_058485419.1